Tetrahydrofolate interconversion in Clostridium lentum

Class: One-carbon metabolism. Proteins placed by automatic annotation (unreviewed entries).

Member: glycine hydroxymethyltransferase (EC 2.1.2.1). Genes: glyA (H8R92_03735, A0A8I0DNK8)
  (6R)-5,10-methylene-5,6,7,8-tetrahydrofolate + glycine + H2O = (6S)-5,6,7,8-tetrahydrofolate + L-serine [RHEA:15481]
Member: formate--tetrahydrofolate ligase (EC 6.3.4.3). Genes: fhs (H8R92_11200, A0A8I0DPB0)
  (6S)-5,6,7,8-tetrahydrofolate + formate + ATP = (6R)-10-formyltetrahydrofolate + ADP + phosphate [RHEA:20221]
Member: methenyltetrahydrofolate cyclohydrolase (EC 3.5.4.9); methylenetetrahydrofolate dehydrogenase (NADP(+)) (EC 1.5.1.5). Genes: folD (H8R92_06960, A0A8I0ADR8)
  (6R)-5,10-methenyltetrahydrofolate + H2O = (6R)-10-formyltetrahydrofolate + H(+) [RHEA:23700]
  (6R)-5,10-methylene-5,6,7,8-tetrahydrofolate + NADP(+) = (6R)-5,10-methenyltetrahydrofolate + NADPH [RHEA:22812]
